L-lysine degradation via saccharopine pathway in Caulochytrium protostelioides

Class: Amino-acid degradation. Proteins placed by automatic annotation (unreviewed entries).

Other members. Genes: CXG81DRAFT_30296 (A0A4P9X057), CXG81DRAFT_29872 (A0A4P9X7J0)
